Biosynthesis of unsaturated fatty acids - Rahnella aceris Y9602
KEGG pathway rah01040
Organism: Rahnella aceris Y9602 (Prokaryotes > Bacteria > Enterobacteria > Rahnella)
Projected from a reference pathway through KEGG orthologs, so not all of it need apply to this organism.
Class: Metabolism > Lipid metabolism

Reactions
  Palmitoyl-CoA => Hexadecanoic acid. Palmitoyl-CoA + H2O <=> CoA + Hexadecanoic acid (R01274, EC 3.1.2.2, 3.1.2.20, 3.1.2.-). Catalysed by acyl-CoA thioesterase I: Rahaq_3294; acyl-CoA thioesterase II: Rahaq_3334; acyl-CoA thioesterase: Rahaq_2629.
